Nicotinate and nicotinamide metabolism in Komagataella pastoris
Subsystem of Komagataella_pastoris (Yeast-Species-GEMs, models), a genome-scale metabolic model of Komagataella pastoris. It holds 22 reactions and 16 genes.

1. 5'-nucleotidase (CMP), EC 3.1.3.-
   CMP + H2O → cytidine + phosphate  (cytoplasm)
   Genes: PAS_chr1-3_0130 or PAS_chr2-1_0686

2. 5'-nucleotidase (IMP), EC 3.1.3.99
   H2O + IMP → inosine + phosphate  (cytoplasm)
   Genes: Komagataella_pastoris@Seq_3716

3. inosine phosphorylase, EC 2.4.2.1
   inosine + phosphate ⇌ alpha-D-ribose 1-phosphate(2-) + hypoxanthine  (cytoplasm)
   Genes: PAS_chr1-1_0132

4. guanosine phosphorylase, EC 2.4.2.1
   guanosine + phosphate ⇌ alpha-D-ribose 1-phosphate(2-) + guanine  (cytoplasm)
   Genes: PAS_chr1-1_0132

5. 5'-nucleotidase (UMP), EC 3.1.3.-
   H2O + UMP → phosphate + uridine  (cytoplasm)
   Genes: PAS_chr1-3_0130 or PAS_chr2-1_0686

6. NAD kinase, EC 2.7.1.23, 2.7.1.86
   ATP + NAD → ADP + H+ + NADP(+)  (cytoplasm)
   Genes: PAS_chr4_0912

7. succinate-semialdehyde dehydrogenase (NADP), EC 1.2.1.16
   H2O + NADP(+) + succinic semialdehyde → 2 H+ + NADPH + succinate  (cytoplasm)
   Genes: PAS_chr1-3_0024

8. NAD kinase, EC 2.7.1.23, 2.7.1.86
   ATP + NAD → ADP + H+ + NADP(+)  (mitochondrion)
   Genes: PAS_chr4_0912 or PAS_chr1-4_0124

9. NAD nucleosidase nuclear, EC 3.5.1.-
   H2O + NAD → ADP-ribose + H+ + nicotinamide  (nucleus)
   Genes: PAS_chr4_0474 or PAS_chr2-1_0513 or PAS_chr1-4_0315

10. NAD synthase, EC 6.3.5.1
   ATP + deamido-NAD(+) + H2O + L-glutamine ⇌ AMP + diphosphate + H+ + L-glutamate + NAD  (nucleus)
   Genes: PAS_chr4_0233

11. NADH kinase, EC 2.7.1.23, 2.7.1.86
   ATP + NADH → ADP + H+ + NADPH  (cytoplasm)
   Genes: PAS_chr4_0912

12. NADH kinase mitochondrial, EC 2.7.1.23, 2.7.1.86
   ATP + NADH → ADP + H+ + NADPH  (mitochondrion)
   Genes: PAS_chr4_0912 or PAS_chr1-4_0124

13. nicotinamide-nucleotide adenylyltransferase, EC 2.7.7.1, 2.7.7.18
   ATP + H+ + NMN → diphosphate + NAD  (nucleus)
   Genes: PAS_chr1-4_0181

14. nicotinate-nucleotide diphosphorylase (carboxylating), EC 2.4.2.19
   2 H+ + PRPP + quinolinate → CO2 + diphosphate + nicotinic acid D-ribonucleotide  (cytoplasm)
   Genes: PAS_chr3_0915

15. nicotinate-nucleotide adenylyltransferase, EC 2.7.7.1, 2.7.7.18
   ATP + H+ + nicotinic acid D-ribonucleotide → deamido-NAD(+) + diphosphate  (cytoplasm)
   Genes: PAS_chr1-4_0181

16. NAD synthase, EC 6.3.5.1
   ATP + deamido-NAD(+) + H2O + L-glutamine → AMP + diphosphate + H+ + L-glutamate + NAD  (cytoplasm)
   Genes: PAS_chr4_0233

17. nicotinate-nucleotide diphosphorylase (carboxylating), EC 2.4.2.19
   2 H+ + PRPP + quinolinate → CO2 + diphosphate + nicotinic acid D-ribonucleotide  (mitochondrion)
   Genes: PAS_chr3_0915

18. purine-nucleoside phosphorylase, EC 2.4.2.1, 2.4.2.28, 3.2.2.3
   nicotinamide ribose + phosphate → alpha-D-ribose 1-phosphate(2-) + H+ + nicotinamide  (cytoplasm)
   Genes: Komagataella_pastoris@Seq_2179 and PAS_chr1-1_0132

19. nicotinamidase, EC 3.5.1.19
   H2O + nicotinamide → ammonium + nicotinate  (cytoplasm)
   Genes: PAS_chr3_1181

20. guanosine phosphorylase, EC 2.4.2.1
   guanosine + phosphate ⇌ alpha-D-ribose 1-phosphate(2-) + guanine  (mitochondrion)
   Genes: PAS_chr1-1_0132

21. ribosylnicotinamide kinase, EC 2.7.1.173, 2.7.1.22
   ATP + nicotinamide ribose → ADP + H+ + NMN  (cytoplasm)
   Genes: PAS_chr2-2_0359

22. nicotinamide-nucleotide adenylyltransferase, EC 2.7.7.1, 2.7.7.18
   ATP + H+ + NMN → diphosphate + NAD  (cytoplasm)
   Genes: PAS_chr1-4_0181

Genes: PAS_chr1-3_0130, PAS_chr2-1_0686, Komagataella_pastoris@Seq_3716, PAS_chr4_0912, PAS_chr1-4_0124, PAS_chr4_0474, PAS_chr2-1_0513, PAS_chr1-4_0315, PAS_chr4_0233, PAS_chr3_1181, PAS_chr1-4_0181, PAS_chr3_0915, Komagataella_pastoris@Seq_2179, PAS_chr1-1_0132, PAS_chr2-2_0359, PAS_chr1-3_0024